Regulon: Oropetium_20150105_03379 targets
Species: Oropetium thomaeum
Database: PlantRegMap
Method: promoter motif matches that lie in conserved elements or pass the FunTFBS conservation filter

Targets with a functional binding site (FunTFBS) (28):
Oropetium_20150105_01532, Oropetium_20150105_04056, Oropetium_20150105_06138, Oropetium_20150105_06554, Oropetium_20150105_08687, Oropetium_20150105_11493, Oropetium_20150105_12657, Oropetium_20150105_12763, Oropetium_20150105_12764, Oropetium_20150105_12821, Oropetium_20150105_13236, Oropetium_20150105_13277, Oropetium_20150105_13838, Oropetium_20150105_14230, Oropetium_20150105_14297, Oropetium_20150105_15716, Oropetium_20150105_16131, Oropetium_20150105_16517, Oropetium_20150105_17083, Oropetium_20150105_17447, Oropetium_20150105_17821, Oropetium_20150105_18256, Oropetium_20150105_18371, Oropetium_20150105_19032, Oropetium_20150105_20150,
Oropetium_20150105_22321, Oropetium_20150105_22758, Oropetium_20150105_24621

Targets with a motif in a conserved element (83):
Oropetium_20150105_08219, Oropetium_20150105_16993, Oropetium_20150105_27628, Oropetium_20150105_00056, Oropetium_20150105_17956, Oropetium_20150105_07147, Oropetium_20150105_04528, Oropetium_20150105_02955, Oropetium_20150105_23037, Oropetium_20150105_12247, Oropetium_20150105_21219, Oropetium_20150105_00125, Oropetium_20150105_21178, Oropetium_20150105_10318, Oropetium_20150105_16441, Oropetium_20150105_06452, Oropetium_20150105_22058, Oropetium_20150105_13552, Oropetium_20150105_23018, Oropetium_20150105_16516, Oropetium_20150105_00302, Oropetium_20150105_06245, Oropetium_20150105_21632, Oropetium_20150105_14196, Oropetium_20150105_18782,
Oropetium_20150105_16992, Oropetium_20150105_27891, Oropetium_20150105_05295, Oropetium_20150105_00539, Oropetium_20150105_05770, Oropetium_20150105_27175, Oropetium_20150105_02558, Oropetium_20150105_00227, Oropetium_20150105_01486, Oropetium_20150105_05872, Oropetium_20150105_20611, Oropetium_20150105_21221, Oropetium_20150105_02323, Oropetium_20150105_11845, Oropetium_20150105_06241, Oropetium_20150105_00276, Oropetium_20150105_03100, Oropetium_20150105_17381, Oropetium_20150105_06418, Oropetium_20150105_15319, Oropetium_20150105_04842, Oropetium_20150105_10578, Oropetium_20150105_17417, Oropetium_20150105_01730, Oropetium_20150105_00774,
Oropetium_20150105_10068, Oropetium_20150105_07921, Oropetium_20150105_26543, Oropetium_20150105_18879, Oropetium_20150105_09464, Oropetium_20150105_17545, Oropetium_20150105_04238, Oropetium_20150105_07462, Oropetium_20150105_15655, Oropetium_20150105_13497, Oropetium_20150105_22866, Oropetium_20150105_01177, Oropetium_20150105_20448, Oropetium_20150105_22365, Oropetium_20150105_14676, Oropetium_20150105_26369, Oropetium_20150105_27481, Oropetium_20150105_24835, Oropetium_20150105_06043, Oropetium_20150105_03635, Oropetium_20150105_01176, Oropetium_20150105_22807, Oropetium_20150105_20234, Oropetium_20150105_07960, Oropetium_20150105_21471,
Oropetium_20150105_21637, Oropetium_20150105_10888, Oropetium_20150105_00126, Oropetium_20150105_03125, Oropetium_20150105_04620, Oropetium_20150105_07050, Oropetium_20150105_23175, Oropetium_20150105_14814
